Organism: Oryza alta
Source: MapMan bin assignment (PLAZA 5.0)

Genes assigned to this bin (6):
GWHGAZTO006918, GWHGAZTO010388, GWHGAZTO013633, GWHGAZTO059258, GWHGAZTO062594, GWHGAZTO065563

MapMan bin: RNA biosynthesis > transcriptional regulation > bZIP  transcription factor superfamily > TGA transcription factor activity > transcriptional co-activator (BOP)
Identifier: 15.5.4.4.2
Parent bin: RNA biosynthesis > transcriptional regulation > bZIP  transcription factor superfamily > TGA transcription factor activity
